Pathway: Nucleotide excision repair - Marinibacterium sp. SX1
KEGG pathway masx03420
Organism: Marinibacterium sp. SX1 (Prokaryotes > Bacteria > Alphaproteobacteria > Marinibacterium)
Derived from the reference map by orthology, which does not show that the pathway is active here.
Only part of this genome's gene assignments is listed here.
Class: Genetic Information Processing > Replication and repair

Nucleotide excision repair (NER) is a mechanism to recognize and repair bulky DNA damage caused by compounds, environmental carcinogens, and exposure to UV-light. In humans hereditary defects in the NER pathway are linked to at least three diseases: xeroderma pigmentosum (XP), Cockayne syndrome (CS), and trichothiodystrophy (TTD). The repair of damaged DNA involves at least 30 polypeptides within two different sub-pathways of NER known as transcription-coupled repair (TCR-NER) and global genome repair (GGR-NER). TCR refers to the expedited repair of lesions located in the actively transcribed strand of genes by RNA polymerase II (RNAP II). In GGR-NER the first step of damage recognition involves XPC-hHR23B complex together with XPE complex (in prokaryotes, uvrAB complex). The following steps of GGR-NER and TCR-NER are similar.

Genes
polA (ACK3BB_02045): DNA polymerase I [K02335; EC 2.7.7.7]
uvrB (ACK3BB_07040): excinuclease ABC subunit B [K03702]
